Organism: Spirodela polyrhiza
Source: MapMan bin assignment (MapMan store resource 545)

Genes assigned to this bin (1):
- spipo9g0051900

MapMan bin: Amino acid metabolism > glutamate group amino acid biosynthesis > glutamate-derived amino acids > arginine > carbamoyl phosphate synthetase heterodimer > large subunit
Identifier: 4.1.1.2.1.1
Parent bin: Amino acid metabolism > glutamate group amino acid biosynthesis > glutamate-derived amino acids > arginine > carbamoyl phosphate synthetase heterodimer
